AGORA2 Dorea longicatena ERR1022309: Nucleotide interconversion
Organism: Dorea longicatena ERR1022309
35 reactions and 27 genes.

1. Adenylate Kinase (ADK1), EC 2.7.4.3
   AMP + ATP <=> 2 ADP  (cytosol)
   Genes: ERR1022309.contigs.RAST.CDS.1307

2. adenylate kinase (Inorganic triphosphate) (ADK2), EC 2.7.4.3
   AMP + triphosphate(5-) <=> ADP + Diphosphate  (cytosol)
   Genes: ERR1022309.contigs.RAST.CDS.1307

3. Adenylate Cyclase (ADNCYC), EC 4.6.1.1
   ATP => 3,5-cyclic AMP(1-) + Diphosphate  (cytosol)
   Genes: ERR1022309.contigs.RAST.CDS.1744 or ERR1022309.contigs.RAST.CDS.1744

4. ADPribose Diphosphatase (ADPRDP), EC 3.6.1.13
   ADPribose + Water => AMP + 2 proton + alpha-D-Ribose 5-phosphate  (cytosol)
   Genes: ERR1022309.contigs.RAST.CDS.2879 or ERR1022309.contigs.RAST.CDS.354

5. Adenylosuccinate Synthase (ADSS), EC 6.3.4.4
   L-aspartate + GTP + IMP => N6-(1,2-Dicarboxyethyl)-AMP + GDP + 2 proton + hydrogenphosphate  (cytosol)
   Genes: ERR1022309.contigs.RAST.CDS.1698

6. 3, 5-Bisphosphate Nucleotidase (BPNT), EC 3.1.3.7, 3.1.3.97
   Water + adenosine 3,5-bismonophosphate(4-) => AMP + hydrogenphosphate  (cytosol)

7. ATPcytidine 5-Phosphotransferase (CYTDK1), EC 2.7.1.213, 2.7.1.48
   ATP + Cytidine => ADP + CMP + proton  (cytosol)
   Genes: ERR1022309.contigs.RAST.CDS.1479

8. cytidine kinase (GTP) (CYTDK2), EC 2.7.1.213, 2.7.1.48
   Cytidine + GTP => CMP + GDP + proton  (cytosol)
   Genes: ERR1022309.contigs.RAST.CDS.1479

9. ITPcytidine 5-phosphotransferase (CYTDK3), EC 2.7.4.14
   Cytidine + ITP(3-) => CMP + proton + IDP(3-)  (cytosol)
   Genes: ERR1022309.contigs.RAST.CDS.2180 or ERR1022309.contigs.RAST.CDS.2513 or ERR1022309.contigs.RAST.CDS.1791 or ERR1022309.contigs.RAST.CDS.2920 or ERR1022309.contigs.RAST.CDS.2560 or ERR1022309.contigs.RAST.CDS.2546 or ERR1022309.contigs.RAST.CDS.1852 or ERR1022309.contigs.RAST.CDS.67 or ERR1022309.contigs.RAST.CDS.2744 or ERR1022309.contigs.RAST.CDS.1251

10. Cytidylate Kinase (CMP) (CYTK1), EC 2.7.4.14, 2.7.4.25
   ATP + CMP <=> ADP + CDP  (cytosol)
   Genes: ERR1022309.contigs.RAST.CDS.67 or ERR1022309.contigs.RAST.CDS.2744 or ERR1022309.contigs.RAST.CDS.1251 or ERR1022309.contigs.RAST.CDS.1852 or ERR1022309.contigs.RAST.CDS.2546 or ERR1022309.contigs.RAST.CDS.2920 or ERR1022309.contigs.RAST.CDS.2560 or ERR1022309.contigs.RAST.CDS.1791 or ERR1022309.contigs.RAST.CDS.2513 or ERR1022309.contigs.RAST.CDS.2180

11. Nucleoside-Diphosphate Kinase (ATP:CDP) (NDPK3), EC 2.7.4.6
   ATP + CDP <=> ADP + CTP  (cytosol)

12. ribonucleoside-triphosphate reductase (CTP) (RNTR3), EC 1.17.4.2
   CTP + Reduced thioredoxin => dCTP + Water + Oxidized thioredoxin  (cytosol)
   Genes: ERR1022309.contigs.RAST.CDS.2059

13. Cytidylate Kinase (dCMP) (CYTK2), EC 2.7.4.13, 2.7.4.14, 2.7.4.25
   ATP + dCMP <=> ADP + dCDP  (cytosol)
   Genes: ERR1022309.contigs.RAST.CDS.1852 or ERR1022309.contigs.RAST.CDS.2744 or ERR1022309.contigs.RAST.CDS.67 or ERR1022309.contigs.RAST.CDS.1251 or ERR1022309.contigs.RAST.CDS.2546 or ERR1022309.contigs.RAST.CDS.1791 or ERR1022309.contigs.RAST.CDS.2560 or ERR1022309.contigs.RAST.CDS.2920 or ERR1022309.contigs.RAST.CDS.2180 or ERR1022309.contigs.RAST.CDS.2513

14. Deoxyadenosine Deaminase (DADA), EC 3.5.4.4
   2-deoxyadenosine + Water + proton => Deoxyinosine + Ammonium  (cytosol)
   Genes: ERR1022309.contigs.RAST.CDS.2177

15. Deoxyguanylate Kinase (dGMP:ATP) (DGK1), EC 2.7.4.12, 2.7.4.13, 2.7.4.8
   ATP + dGMP <=> ADP + dGDP  (cytosol)
   Genes: ERR1022309.contigs.RAST.CDS.2014 or ERR1022309.contigs.RAST.CDS.1441

16. Deoxyuridine Phosphorylase (DURIPP), EC 2.4.2.1, 2.4.2.2, 2.4.2.3, 2.4.2.4
   Deoxyuridine + hydrogenphosphate <=> 2-Deoxy-D-ribose 1-phosphate + uracil  (cytosol)
   Genes: ERR1022309.contigs.RAST.CDS.2176

17. hypoxanthine dehydrogenase (HXAND), EC 1.17.1.4
   Water + Hypoxanthine + Nicotinamide adenine dinucleotide => proton + Nicotinamide adenine dinucleotide - reduced + Xanthine  (cytosol)
   Genes: ERR1022309.contigs.RAST.CDS.1579

18. Purine-Nucleoside Phosphorylase (Xanthosine) (PUNP7), EC 2.4.2.-, 2.4.2.1
   hydrogenphosphate + xanthosine <=> alpha-D-Ribose 1-phosphate + Xanthine  (cytosol)
   Genes: ERR1022309.contigs.RAST.CDS.2176

19. Purine-Nucleoside Phosphorylase (Adenosine) (PUNP1), EC 2.4.2.1
   Adenosine + hydrogenphosphate <=> Adenine + alpha-D-Ribose 1-phosphate  (cytosol)
   Genes: ERR1022309.contigs.RAST.CDS.2176

20. IMP Dehydrogenase (IMPD), EC 1.1.1.205
   Water + IMP + Nicotinamide adenine dinucleotide => proton + Nicotinamide adenine dinucleotide - reduced + Xanthosine 5-phosphate  (cytosol)
   Genes: ERR1022309.contigs.RAST.CDS.819

21. GMP Synthase (GMPS2), EC 6.3.5.2
   ATP + L-glutamine + Water + Xanthosine 5-phosphate => AMP + L-glutamate + GMP + 2 proton + Diphosphate  (cytosol)
   Genes: ERR1022309.contigs.RAST.CDS.1172

22. Guanylate Kinase (GMP:ATP) (GK1), EC 2.7.4.8
   ATP + GMP <=> ADP + GDP  (cytosol)
   Genes: ERR1022309.contigs.RAST.CDS.2014 or ERR1022309.contigs.RAST.CDS.1441

23. guanylate kinase (GMPdATP) (GK2), EC 2.7.4.8
   dATP + GMP <=> dADP + GDP  (cytosol)
   Genes: ERR1022309.contigs.RAST.CDS.1441 or ERR1022309.contigs.RAST.CDS.2014

24. ATP:AMP Phosphotransferase Ec:2.7.4.11 (r0345)
   ATP + dAMP(2-) <=> ADP + dADP  (cytosol)
   Genes: ERR1022309.contigs.RAST.CDS.1307

25. Nucleoside-Diphosphate Kinase (ATP:GDP) (NDPK1), EC 2.7.4.6
   ATP + GDP <=> ADP + GTP  (cytosol)

26. Nucleoside-Diphosphate Kinase (ATP:UDP) (NDPK2), EC 2.7.4.6
   ATP + UDP <=> ADP + UTP  (cytosol)

27. CTP Synthase (NH3) (CTPS1), EC 6.3.4.2
   ATP + Ammonium + UTP => ADP + CTP + 2 proton + hydrogenphosphate  (cytosol)
   Genes: ERR1022309.contigs.RAST.CDS.1915

28. UTPcytidine 5-phosphotransferase (CYTDK4), EC 2.7.1.48
   Cytidine + UTP => CMP + proton + UDP  (cytosol)
   Genes: ERR1022309.contigs.RAST.CDS.1479

29. ribonucleoside-triphosphate reductase (UTP) (RNTR4), EC 1.17.4.2
   Reduced thioredoxin + UTP => dUTP + Water + Oxidized thioredoxin  (cytosol)
   Genes: ERR1022309.contigs.RAST.CDS.2059

30. ribonucleoside-triphosphate reductase (ATP) (RNTR1), EC 1.17.4.2
   ATP + Reduced thioredoxin => dATP + Water + Oxidized thioredoxin  (cytosol)
   Genes: ERR1022309.contigs.RAST.CDS.2059

31. ribonucleoside-triphosphate reductase (GTP) (RNTR2), EC 1.17.4.2
   GTP + Reduced thioredoxin => dGTP + Water + Oxidized thioredoxin  (cytosol)
   Genes: ERR1022309.contigs.RAST.CDS.2059

32. Thymidylate Synthase (TMDS), EC 2.1.1.45
   dUMP + 5,10-Methylenetetrahydrofolate => 7,8-Dihydrofolate + dTMP  (cytosol)
   Genes: ERR1022309.contigs.RAST.CDS.58

33. DTMP Kinase (DTMPK), EC 2.7.4.12, 2.7.4.13, 2.7.4.9
   ATP + dTMP => ADP + dTDP  (cytosol)
   Genes: ERR1022309.contigs.RAST.CDS.2028

34. Nucleoside-Diphosphate Kinase (ATP:dTDP) (NDPK4), EC 2.7.4.6
   ATP + dTDP <=> ADP + dTTP  (cytosol)

35. UMP Kinase (UMPK), EC 2.7.4.14, 2.7.4.22, 2.7.4.4
   ATP + UMP <=> ADP + UDP  (cytosol)